Organism: Kluyvera genomosp. 3. Proteins placed by automatic annotation (unreviewed entries).

Sub-pathway: phosphatidylethanolamine from CDP-diacylglycerol
Step 2 of 2: phosphatidylserine decarboxylase (EC 4.1.1.65). Genes: psd (GY169_21410, A0A6G9RQI3)
  a 1,2-diacyl-sn-glycero-3-phospho-L-serine + H(+) = a 1,2-diacyl-sn-glycero-3-phosphoethanolamine + CO2 [RHEA:20828]

Pathway: phosphatidylethanolamine biosynthesis (phospholipid metabolism) in Kluyvera genomosp. 3.
